Phenylalanine, tyrosine and tryptophan biosynthesis in unclassified Ruminococcaceae (metagenomic species pangenome msp_0565)
Subsystem of Gut microbiome atlas model msp_0565, a genome-scale metabolic model of unclassified Ruminococcaceae (metagenomic species pangenome msp_0565). It holds 11 reactions.
The model file names no subsystems; reactions are grouped by the subsystem or pathway that their identifiers have in BiGG, VMH, KEGG or MetaCyc, so a group may be only a fragment of its pathway.

reaction | equation | compartment | EC | gene rule | PMID
L-Arogenate hydro-lyase (decarboxylating) | H+ + Pretyrosine → H2O + CO2 + L-Phenylalanine | cytosol | 4.2.1.51, 4.2.1.91 | - | -
Phosphoenolpyruvate:D-erythrose-4-phosphate | H2O + Phosphoenolpyruvate + D-Erythrose4-phosphate → Phosphate + H+ + DAHP | cytosol | 2.5.1.54, 4.1.2.15 | - | -
2-Dehydro-3-deoxy-D-arabino-heptonate 7-phosphate phosphate-lyase | DAHP → Phosphate + H+ + 5-Dehydroquinate | cytosol | 4.2.3.4, 4.6.1.3 | - | -
3-Dehydroquinate hydro-lyase | 5-Dehydroquinate → H2O + 3-Dehydroshikimate | cytosol | 4.2.1.10 | - | -
Shikimate:NADP+ 5-oxidoreductase | NADP + Shikimate ⇌ NADPH + H+ + 3-Dehydroshikimate | cytosol | 1.1.1.25, 1.1.1.282 | - | -
ATP:shikimate 3-phosphotransferase | ATP + Shikimate → ADP + 3-phosphoshikimate | cytosol | 2.7.1.71 | - | -
Phosphoenolpyruvate:3-phosphoshikimate | Phosphoenolpyruvate + 3-phosphoshikimate ⇌ Phosphate + H+ + 5-O--1-Carboxyvinyl-3-phosphoshikimate | cytosol | 2.5.1.19 | - | -
5-O-(1-Carboxyvinyl)-3-phosphoshikimate phosphate-lyase | 5-O--1-Carboxyvinyl-3-phosphoshikimate → Phosphate + H+ + Chorismate | cytosol | 4.2.3.5 | - | -
Chorismate pyruvatemutase | Chorismate → Prephenate | cytosol | 5.4.99.5 | - | -
Prephenate hydro-lyase (decarboxylating) | H+ + Prephenate → H2O + CO2 + Phenylpyruvate | cytosol | 4.2.1.51, 4.2.1.91 | - | -
Prephenate:NAD+ oxidoreductase(decarboxylating) | NAD + Prephenate → NADH + CO2 + p-hydroxyphenylpyruvate | cytosol | 1.3.1.12, 1.3.1.43, 1.3.1.52 | - | -